Transport, Outer Membrane Porin in Mucilaginibacter pineti 47C3B
Subsystem of EMBL GEMs Mucilaginibacter pineti 47C3B, a genome-scale metabolic model of Mucilaginibacter pineti 47C3B. It holds 72 reactions and 3 genes.
The model file names no subsystems; reactions are grouped by the subsystem or pathway that their identifiers have in BiGG, VMH, KEGG or MetaCyc, so a group may be only a fragment of its pathway.

1. Acetate transport via diffusion (extracellular to periplasm)
   Acetate [extracellular space] ⇌ Acetate [periplasm]
   Genes: WP_091151583.1

2. Alpha-ketoglutarate transport via diffusion (extracellular to periplasm)
   2-Oxoglutarate [extracellular space] ⇌ 2-Oxoglutarate [periplasm]

3. D-alanyl-D-alanine (DalaDala) transport via diffusion (extracellular to periplasm)
   D-Alanyl-D-alanine [extracellular space] ⇌ D-Alanyl-D-alanine [periplasm]

4. L-arabinose transport via diffusion (extracellular to periplasm)
   L-Arabinose [extracellular space] ⇌ L-Arabinose [periplasm]

5. Arsenite transport via diffusion (extracellular to periplasm)
   Arsenite [extracellular space] ⇌ Arsenite [periplasm]

6. L-aspartate transport via diffusion (extracellular to periplasm)
   L-Aspartate [extracellular space] ⇌ L-Aspartate [periplasm]

7. Butyrate transport via diffusion (extracellular to periplasm)
   Butyrate (n-C4:0) [extracellular space] ⇌ Butyrate (n-C4:0) [periplasm]
   Genes: WP_091151583.1

8. Calcium (Ca+2) transport via diffusion (extracellular to periplasm), EC 3.6.3.8
   Calcium [extracellular space] ⇌ Calcium [periplasm]
   Genes: WP_091151583.1

9. Cadmium (Cd+2) transport via diffusion (extracellular to periplasm)
   Cadmium [extracellular space] ⇌ Cadmium [periplasm]
   Genes: WP_091151583.1

10. Cellobiose transport transport via diffusion extracellular to periplasm
   Cellobiose [extracellular space] ⇌ Cellobiose [periplasm]
   Genes: WP_091149354.1

11. Cellobiose transport via permease
   Cellobiose [periplasm] → Cellobiose [cytosol]

12. Chloride (Cl-1) transport via diffusion (extracellular to periplasm)
   Chloride [extracellular space] ⇌ Chloride [periplasm]
   Genes: WP_091151583.1

13. CO2 transport via diffusion (extracellular to periplasm)
   CO2 [extracellular space] ⇌ CO2 [periplasm]
   Genes: WP_091151583.1

14. Cobalt (Co+2) transport via diffusion (extracellular to periplasm)
   Co2+ [extracellular space] ⇌ Co2+ [periplasm]
   Genes: WP_091151583.1

15. Copper (Cu+2) transport via diffusion (extracellular to periplasm)
   Cu2+ [extracellular space] ⇌ Cu2+ [periplasm]
   Genes: WP_091151583.1

16. Copper (Cu+1) transport via diffusion (extracellular to periplasm)
   Cu+ [extracellular space] ⇌ Cu+ [periplasm]
   Genes: WP_091151583.1

17. D-Alanine transport via diffusion (extracellular to periplasm)
   D-Alanine [extracellular space] ⇌ D-Alanine [periplasm]

18. D-arabinose transport via diffusion (extracellular to periplasm)
   D Arabinose [extracellular space] ⇌ D Arabinose [periplasm]
   Genes: WP_091149354.1

19. Deoxyguanosine transport via diffusion (extracellular to periplasm)
   Deoxyguanosine [extracellular space] ⇌ Deoxyguanosine [periplasm]

20. Deoxyinosine transport via diffusion (extracellular to periplasm)
   Deoxyinosine [extracellular space] ⇌ Deoxyinosine [periplasm]

21. Ethanol transport via diffusion (extracellular to periplasm)
   Ethanol [extracellular space] ⇌ Ethanol [periplasm]
   Genes: WP_091151583.1

22. Iron (II) transport via diffusion (extracellular to periplasm)
   Fe2+ [extracellular space] ⇌ Fe2+ [periplasm]
   Genes: WP_091151583.1

23. Iron (III) transport via diffusion (extracellular to periplasm)
   Fe3+ [extracellular space] ⇌ Fe3+ [periplasm]
   Genes: WP_091151583.1

24. Formate transport via diffusion (extracellular to periplasm)
   Formate [extracellular space] ⇌ Formate [periplasm]
   Genes: WP_091151583.1

25. L-fucose transport via diffusion (extracellular to periplasm)
   L-Fucose [extracellular space] ⇌ L-Fucose [periplasm]

26. Fumarate transport via diffusion (extracellular to periplasm)
   Fumarate [extracellular space] ⇌ Fumarate [periplasm]

27. D-glucose 1-phosphate transport via diffusion
   D-Glucose 1-phosphate [extracellular space] ⇌ D-Glucose 1-phosphate [periplasm]

28. Glycero-3-phosphoethanolamine transport via diffusion (extracellular to periplasm)
   Sn-Glycero-3-phosphoethanolamine [extracellular space] ⇌ Sn-Glycero-3-phosphoethanolamine [periplasm]

29. D-galactose 1-phosphate transport via diffusion (extracellular to periplasm)
   Alpha-D-Galactose 1-phosphate [extracellular space] ⇌ Alpha-D-Galactose 1-phosphate [periplasm]

30. L-galactonate transport via diffusion (extracellular to periplasm)
   L-Galactonate [extracellular space] ⇌ L-Galactonate [periplasm]

31. D-galacturonate transport via diffusion (extracellular to periplasm)
   D-Galacturonate [extracellular space] ⇌ D-Galacturonate [periplasm]
   Genes: WP_091151583.1

32. D-glucuronat transport via diffusion (extracellular to periplasm)
   D-Glucuronate [extracellular space] ⇌ D-Glucuronate [periplasm]
   Genes: WP_091151583.1

33. L-glutamine transport via diffusion (extracellular to periplasm)
   L-Glutamine [extracellular space] ⇌ L-Glutamine [periplasm]

34. Glycerol transport via diffusion (extracellular to periplasm)
   Glycerol [extracellular space] ⇌ Glycerol [periplasm]
   Genes: WP_091151583.1

35. Guanosine transport via diffusion (extracellular to periplasm)
   Guanosine [extracellular space] ⇌ Guanosine [periplasm]

36. Glutathione transport via diffusion (extracellular to periplasm)
   Reduced glutathione [extracellular space] ⇌ Reduced glutathione [periplasm]

37. H2O transport via diffusion (extracellular to periplasm)
   H2O [extracellular space] ⇌ H2O [periplasm]
   Genes: WP_091150174.1 or WP_091151583.1 (can also be spontaneous)

38. H2s transport via diffusion (extracellular to periplasm)
   Hydrogen sulfide [extracellular space] ⇌ Hydrogen sulfide [periplasm]

39. Hydrogen transport via diffusion (extracellular to periplasm)
   H2 [extracellular space] ⇌ H2 [periplasm]
   Genes: WP_091151583.1

40. Proton transport via diffusion (extracellular to periplasm)
   H+ [extracellular space] ⇌ H+ [periplasm]
   Genes: WP_091151583.1

41. Hypoxanthine transport via diffusion (extracellular to periplasm)
   Hypoxanthine [extracellular space] ⇌ Hypoxanthine [periplasm]
   Genes: WP_091151583.1

42. L-isoleucine transport via diffusion (extracellular to periplasm)
   L-Isoleucine [extracellular space] ⇌ L-Isoleucine [periplasm]
   Genes: WP_091151583.1

43. Inositol transport via diffusion (extracellular to periplasm)
   Myo-Inositol [extracellular space] ⇌ Myo-Inositol [periplasm]

44. Potassium transport via diffusion (extracellular to periplasm)
   Potassium [extracellular space] ⇌ Potassium [periplasm]
   Genes: WP_091151583.1

45. L-leucine transport via diffusion (extracellular to periplasm)
   L-Leucine [extracellular space] ⇌ L-Leucine [periplasm]
   Genes: WP_091151583.1

46. L-Lyxose transport via diffusion (extracellular to periplasm)
   L-Lyxose [extracellular space] ⇌ L-Lyxose [periplasm]

47. Malate transport via diffusion (extracellular to periplasm)
   L-Malate [extracellular space] ⇌ L-Malate [periplasm]

48. Methanol transport via diffusion (extracellular to periplasm)
   Methanol [extracellular space] ⇌ Methanol [periplasm]
   Genes: WP_091151583.1

49. L-methionine transport via diffusion (extracellular to periplasm)
   L-Methionine [extracellular space] ⇌ L-Methionine [periplasm]

50. Magnesium (Mg+2) transport via diffusion (extracellular to periplasm)
   Magnesium [extracellular space] ⇌ Magnesium [periplasm]
   Genes: WP_091151583.1

51. Manganese (Mn+2) transport via diffusion (extracellular to periplasm)
   Mn2+ [extracellular space] ⇌ Mn2+ [periplasm]
   Genes: WP_091151583.1

52. Sodium transport via diffusion (extracellular to periplasm)
   Sodium [extracellular space] ⇌ Sodium [periplasm]
   Genes: WP_091151583.1

53. Ammonia transport via diffusion (extracellular to periplasm)
   Ammonium [extracellular space] ⇌ Ammonium [periplasm]
   Genes: WP_091151583.1 (can also be spontaneous)

54. Nickel transport via diffusion (extracellular to periplasm)
   Nickel [extracellular space] ⇌ Nickel [periplasm]
   Genes: WP_091151583.1

55. Nitrite transport via diffusion (extracellular to periplasm)
   Nitrite [extracellular space] ⇌ Nitrite [periplasm]
   Genes: WP_091151583.1

56. Nitrate transport via diffusion (extracellular to periplasm)
   Nitrate [extracellular space] ⇌ Nitrate [periplasm]
   Genes: WP_091151583.1

57. Oxaloacetate transport via diffusion extracellular to periplasm, EC 5.3.2.2
   Oxaloacetate [extracellular space] ⇌ Oxaloacetate [periplasm]

58. Orotate transport via diffusion (extracellular to periplasm)
   Orotate [extracellular space] ⇌ Orotate [periplasm]

59. L-phenylalanine transport via diffusion (extracellular to periplasm)
   L-Phenylalanine [extracellular space] ⇌ L-Phenylalanine [periplasm]

60. Phosphate transport via diffusion (extracellular to periplasm)
   Phosphate [extracellular space] ⇌ Phosphate [periplasm]
   Genes: WP_091151583.1

61. Propionate transport via diffusion
   Propionate (n-C3:0) [extracellular space] ⇌ Propionate (n-C3:0) [periplasm]
   Genes: WP_091151583.1

62. Pyruvate transport via diffusion (extracellular to periplasm)
   Pyruvate [extracellular space] ⇌ Pyruvate [periplasm]
   Genes: WP_091151583.1

63. Raffinose transport transport via diffusion extracellular to periplasm
   Raffinose [extracellular space] ⇌ Raffinose [periplasm]
   Genes: WP_091149354.1

64. L-rhamnose transport via diffusion (extracellular to periplasm)
   L-Rhamnose [extracellular space] ⇌ L-Rhamnose [periplasm]

65. Sulfite transport via diffusion (extracellular to periplasm)
   Sulfite [extracellular space] ⇌ Sulfite [periplasm]
   Genes: WP_091151583.1

66. Sulfate transport via diffusion (extracellular to periplasm)
   Sulfate [extracellular space] ⇌ Sulfate [periplasm]
   Genes: WP_091151583.1

67. Succinate transport via diffusion (extracellular to periplasm)
   Succinate [extracellular space] ⇌ Succinate [periplasm]

68. Taurine transport via diffusion (extracellular to periplasm)
   Taurine [extracellular space] ⇌ Taurine [periplasm]
   Genes: WP_091151583.1

69. Thiosulfate transport via diffusion (extracellular to periplasm)
   Thiosulfate [extracellular space] ⇌ Thiosulfate [periplasm]
   Genes: WP_091151583.1

70. L-valine transport via diffusion (extracellular to periplasm)
   L-Valine [extracellular space] ⇌ L-Valine [periplasm]
   Genes: WP_091151583.1

71. D-xylose transport via diffusion (extracellular to periplasm)
   D-Xylose [extracellular space] ⇌ D-Xylose [periplasm]

72. Zinc (Zn+2) transport via diffusion (extracellular to periplasm)
   Zinc [extracellular space] ⇌ Zinc [periplasm]
   Genes: WP_091151583.1